Pathway: Citrate cycle (TCA cycle) - Microlunatus elymi
KEGG pathway mik00020
Organism: Microlunatus elymi (Prokaryotes > Bacteria > Actinomycetota > Microlunatus)
Genes are placed on KEGG's reference pathway by orthology. The organism may not use every step.
Only part of this genome's gene assignments is listed here.
Class: Metabolism > Carbohydrate metabolism

[Citrate cycle, second carbon oxidation, 2-oxoglutarate => oxaloacetate (module M00011, complete in this genome)]
(1) 2-Oxoglutarate + Enzyme N6-(lipoyl)lysine => [Dihydrolipoyllysine-residue succinyltransferase] S-succinyldihydrolipoyllysine. 2-Oxoglutarate + Thiamin diphosphate <=> 3-Carboxy-1-hydroxypropyl-ThPP + CO2 (R00621, EC 1.2.4.2). Catalysed by multifunctional 2-oxoglutarate metabolism enzyme: FOE78_15115. Then: 3-Carboxy-1-hydroxypropyl-ThPP + Enzyme N6-(lipoyl)lysine <=> [Dihydrolipoyllysine-residue succinyltransferase] S-succinyldihydrolipoyllysine + Thiamin diphosphate (R03316, EC 1.2.4.2). Catalysed by multifunctional 2-oxoglutarate metabolism enzyme: FOE78_15115. Alternatively: 2-Oxoglutarate + Enzyme N6-(lipoyl)lysine <=> [Dihydrolipoyllysine-residue succinyltransferase] S-succinyldihydrolipoyllysine + CO2 (R01700, EC 1.2.4.2). Catalysed by multifunctional 2-oxoglutarate metabolism enzyme: FOE78_15115.
(2) [Dihydrolipoyllysine-residue succinyltransferase] S-succinyldihydrolipoyllysine <=> Succinyl-CoA + Enzyme N6-(dihydrolipoyl)lysine. Succinyl-CoA + Enzyme N6-(dihydrolipoyl)lysine <=> CoA + [Dihydrolipoyllysine-residue succinyltransferase] S-succinyldihydrolipoyllysine (R02570, EC 2.3.1.61). Catalysed by multifunctional 2-oxoglutarate metabolism enzyme: FOE78_15115.
(3) Enzyme N6-(dihydrolipoyl)lysine <=> Enzyme N6-(lipoyl)lysine. Enzyme N6-(dihydrolipoyl)lysine + NAD+ <=> Enzyme N6-(lipoyl)lysine + NADH + H+ (R07618, EC 1.8.1.4). Catalysed by dihydrolipoyl dehydrogenase: lpdA (FOE78_13855), lpdA (FOE78_18780).
* Alternative to steps 1-2: 2-Oxoglutarate <=> Succinyl-CoA. 2 Reduced ferredoxin + Succinyl-CoA + CO2 + 2 H+ <=> 2 Oxidized ferredoxin + 2-Oxoglutarate + CoA (R01197, EC 1.2.7.11, 1.2.7.3). Catalysed by 2-oxoglutarate/2-oxoacid ferredoxin oxidoreductase subunit alpha: FOE78_04215; 2-oxoglutarate/2-oxoacid ferredoxin oxidoreductase subunit beta: FOE78_04210.
(4) Succinyl-CoA <=> Succinate. ATP + Succinate + CoA <=> ADP + Orthophosphate + Succinyl-CoA (R00405, EC 6.2.1.5). Catalysed by succinyl-CoA synthetase alpha subunit: sucD (FOE78_06640); succinyl-CoA synthetase beta subunit: sucC (FOE78_06635).
(5) Succinate <=> Fumarate. Quinone + Succinate <=> Hydroquinone + Fumarate (R02164, EC 1.3.5.1). Catalysed by succinate dehydrogenase iron-sulfur subunit: FOE78_10915; succinate dehydrogenase cytochrome b subunit: FOE78_10905; succinate dehydrogenase flavoprotein subunit: frdA (FOE78_10885); succinate dehydrogenase iron-sulfur subunit: sdhB (FOE78_10890); succinate dehydrogenase subunit C: FOE78_10895.
(6) Fumarate <=> (S)-Malate. Reaction R01082.
(7) (S)-Malate <=> Oxaloacetate. (S)-Malate + NAD+ <=> Oxaloacetate + NADH + H+ (R00342, EC 1.1.1.37). Catalysed by malate dehydrogenase: FOE78_06690.

[Pyruvate oxidation, pyruvate => acetyl-CoA (module M00307, complete in this genome)]
(1) Pyruvate + Thiamin diphosphate => 2-(alpha-Hydroxyethyl)thiamine diphosphate. Pyruvate + Thiamin diphosphate <=> 2-(alpha-Hydroxyethyl)thiamine diphosphate + CO2 (R00014, EC 1.2.4.1). Catalysed by pyruvate dehydrogenase E1 component: aceE (FOE78_17280).
(2) 2-(alpha-Hydroxyethyl)thiamine diphosphate + Enzyme N6-(lipoyl)lysine <=> [Dihydrolipoyllysine-residue acetyltransferase] S-acetyldihydrolipoyllysine + Thiamin diphosphate (R03270, EC 1.2.4.1). Catalysed by pyruvate dehydrogenase E1 component: aceE.
(3) [Dihydrolipoyllysine-residue acetyltransferase] S-acetyldihydrolipoyllysine <=> Acetyl-CoA + Enzyme N6-(dihydrolipoyl)lysine. Acetyl-CoA + Enzyme N6-(dihydrolipoyl)lysine <=> CoA + [Dihydrolipoyllysine-residue acetyltransferase] S-acetyldihydrolipoyllysine (R02569, EC 2.3.1.12). Catalysed by pyruvate dehydrogenase E2 component (dihydrolipoyllysine-residue acetyltransferase): sucB (FOE78_18785).
* Alternative to steps 1-3: Pyruvate => Acetyl-CoA. Pyruvate + CoA + NAD+ <=> Acetyl-CoA + CO2 + NADH + H+ (R00209, EC 1.2.1.104). Catalysed by pyruvate dehydrogenase E1 component: aceE; dihydrolipoyl dehydrogenase: lpdA; pyruvate dehydrogenase E2 component (dihydrolipoyllysine-residue acetyltransferase): sucB. Alternatively: 2 Reduced ferredoxin + Acetyl-CoA + CO2 + 2 H+ <=> 2 Oxidized ferredoxin + Pyruvate + CoA (R01196, EC 1.2.7.11). Catalysed by 2-oxoglutarate/2-oxoacid ferredoxin oxidoreductase subunit alpha: FOE78_04215; 2-oxoglutarate/2-oxoacid ferredoxin oxidoreductase subunit beta: FOE78_04210.
(4) Enzyme N6-(dihydrolipoyl)lysine <=> Enzyme N6-(lipoyl)lysine. Reaction R07618 (lpdA), as in step 3 of module M00011.

[Further reactions]
* Acetyl-CoA + Oxaloacetate <=> Citrate. Citrate + CoA <=> Acetyl-CoA + H2O + Oxaloacetate (R00351, EC 2.3.3.1). Catalysed by citrate synthase: FOE78_06230.

[Modules complete in this genome]
* Citrate cycle, first carbon oxidation, oxaloacetate => 2-oxoglutarate (M00010)
* Citrate cycle, second carbon oxidation, 2-oxoglutarate => oxaloacetate (M00011)
* Pyruvate oxidation, pyruvate => acetyl-CoA (M00307)
